One subsystem of AGORA2 Obesumbacterium proteus DSM 2777, a genome-scale metabolic model of Obesumbacterium proteus DSM 2777, version 2.01: 17 reactions and 17 genes.
Reactions are grouped by the subsystem they have in other AGORA2 strains.

reaction | equation | compartment | EC | gene rule | PMID
Methyltransferase | 5 Methyltetrahydropteroyltri L glutamate + S-Adenosyl-L-homocysteine + H+ <=> S-Adenosyl-L-methionine + Tetrahydropteroyltri L glutamate | cytoplasm | 2.1.1.- | DSM2777_RS02030 | -
S-adenosylhomocysteine nucleosidase reversible | S-Adenosyl-L-homocysteine + H2O <=> Adenine + S-Ribosyl-L-homocysteine | cytoplasm | 3.2.2.9 | DSM2777_RS20900 and DSM2777_RS20900 | -
S-ribosylhomocysteine cleavage enzyme | S-Ribosyl-L-homocysteine => 4,5-dihydroxy-2,3-pentanedione + L-homocysteine | cytoplasm | 4.4.1.21 | DSM2777_RS21355 | -
5-MethyltetrahydrofolateL-homocysteine S-methyltransferase | 5-Methyltetrahydrofolate + L-homocysteine <=> H+ + L-methionine + 5,6,7,8-Tetrahydrofolate | cytoplasm | 2.1.1.13 | DSM2777_RS01550 | -
Methionine Adenosyltransferase | ATP + H2O + L-methionine => S-Adenosyl-L-methionine + phosphate + Diphosphate | cytoplasm | 2.5.1.6 | DSM2777_RS21945 | -
L-methionine-S-oxide reductase, reversible | L-Methionine Sulfoxide + Reduced thioredoxin <=> H2O + L-methionine + Oxidized thioredoxin | cytoplasm | 1.8.4.13, 1.8.4.14 | DSM2777_RS23000 | -
cysteine synthase (Thiosulfate) | O-Acetyl-L-serine + Reduced thioredoxin + thiosulfate(2-) <=> Acetate + L-cysteine + H+ + Sulfite + Oxidized thioredoxin | cytoplasm | 2.5.1.47 | DSM2777_RS12495 or DSM2777_RS12475 | -
O-Acetyl-L-homoserine succinate-lyase (adding cysteine) | O-Acetyl-L-homoserine + L-cysteine => Acetate + L-cystathionine + H+ | cytoplasm | 2.5.1.48 | DSM2777_RS03960 | -
cystathionine b-lyase | L-cystathionine + H2O => L-homocysteine + Ammonium + Pyruvate | cytoplasm | 4.4.1.8 | DSM2777_RS09755 | -
5 methyltetrahydropteroyltriglutamate homocysteine S methyltransferase | 5 Methyltetrahydropteroyltri L glutamate + L-homocysteine => L-methionine + Tetrahydropteroyltri L glutamate | cytoplasm | 2.1.1.14 | DSM2777_RS02030 | -
O-succinylhomoserine lyase reversible | L-cysteine + O-Succinyl-L-homoserine <=> L-cystathionine + H+ + Succinate | cytoplasm | 4.2.99.9 | DSM2777_RS03960 | -
O-succinylhomoserine lyase (elimination), reversible | H2O + O-Succinyl-L-homoserine <=> 2-Oxobutanoate + H+ + Ammonium + Succinate | cytoplasm | 4.2.99.9 | DSM2777_RS03960 | -
homoserine O-succinyltransferase | L-homoserine + Succinyl-CoA => CoA + O-Succinyl-L-homoserine | cytoplasm | 2.3.1.46 | DSM2777_RS05385 | -
RE3009C | Phosphoadenosine phosphosulfate + Reduced thioredoxin => 2 H+ + adenosine 3,5-bismonophosphate(4-) + Sulfite + Oxidized thioredoxin | cytoplasm | - | unknown gene and DSM2777_RS19420 | -
Serine acetyltransferase (EC 2.3.1.30) | Acetyl-CoA + L-serine => O-Acetyl-L-serine + CoA | cytoplasm | 2.3.1.30 | DSM2777_RS08130 or DSM2777_RS03280 | -
cysteine synthase | O-Acetyl-L-serine + Hydrogen sulfide => Acetate + L-cysteine + H+ | cytoplasm | 2.5.1.47 | DSM2777_RS12475 or DSM2777_RS12495 or DSM2777_RS19570 | -
L-Serine Ammonia-Lyase Ec:4.3.1.17 | L-serine => Ammonium + Pyruvate | cytoplasm | 4.3.1.17 | (DSM2777_RS13150 or DSM2777_RS15805) and (DSM2777_RS15805 or DSM2777_RS13150) | -

Genes: DSM2777_RS02030, DSM2777_RS20900, DSM2777_RS12475, DSM2777_RS12495, DSM2777_RS19570, DSM2777_RS09755, DSM2777_RS05385, DSM2777_RS21945, DSM2777_RS03960, DSM2777_RS23000, DSM2777_RS01550, DSM2777_RS19420, DSM2777_RS21355, DSM2777_RS08130, DSM2777_RS03280, DSM2777_RS13150, DSM2777_RS15805

Subsystem: Methionine and cysteine metabolism